# Porphyrin metabolism - Sulfurisphaera javensis
KEGG pathway sjv00860
Organism: Sulfurisphaera javensis (Prokaryotes > Archaea > Thermoproteota > Sulfurisphaera)
Projected from a reference pathway through KEGG orthologs, so not all of it need apply to this organism.
Only part of this genome's gene assignments is listed here.
Class: Metabolism > Metabolism of cofactors and vitamins

Siroheme biosynthesis, glutamyl-tRNA => siroheme (module M00846, partly present)
Step 1: L-Glutamyl-tRNA(Glu) => (S)-4-Amino-5-oxopentanoate. Reaction R04109.
Step 2: (S)-4-Amino-5-oxopentanoate => 5-Aminolevulinate. 5-Aminolevulinate <=> (S)-4-Amino-5-oxopentanoate (R02272, EC 5.4.3.8). Catalysed by glutamate-1-semialdehyde 2,1-aminomutase: hemL_1 (SJAV_11840), hemL_2 (SJAV_19670), hemL_3 (SJAV_19720).
Step 3: 5-Aminolevulinate => Porphobilinogen. 2 5-Aminolevulinate <=> Porphobilinogen + 2 H2O (R00036, EC 4.2.1.24). Catalysed by porphobilinogen synthase: hemB (SJAV_11830).
Step 4: Porphobilinogen => Hydroxymethylbilane. 4 Porphobilinogen + H2O <=> Hydroxymethylbilane + 4 Ammonia (R00084, EC 2.5.1.61). Catalysed by hydroxymethylbilane synthase: hemC (SJAV_11850).
Step 5: Hydroxymethylbilane => Uroporphyrinogen III. Reaction R03165.
Step 6: Uroporphyrinogen III => Precorrin 2. 2 S-Adenosyl-L-methionine + Uroporphyrinogen III <=> 2 S-Adenosyl-L-homocysteine + Precorrin 2 (R03194, EC 2.1.1.107). Catalysed by uroporphyrin-III C-methyltransferase: cobA (SJAV_15770).
Step 7: Precorrin 2 => Sirohydrochlorin. Reaction R03947.
Step 8: Sirohydrochlorin => Siroheme. Reaction R02864.

Further reactions
  Cobalt-sirohydrochlorin => Cobalt-factor III. Cobalt-sirohydrochlorin + S-Adenosyl-L-methionine <=> Cobalt-factor III + S-Adenosyl-L-homocysteine (R05808, EC 2.1.1.151). Catalysed by precorrin-2/cobalt-factor-2 C20-methyltransferase: SJAV_02260, SJAV_25610.
  Cobalt-precorrin 4 => Cobalt-precorrin 5A. Cobalt-precorrin 4 + S-Adenosyl-L-methionine <=> Cobalt-precorrin 5A + S-Adenosyl-L-homocysteine (R05810, EC 2.1.1.271). Catalysed by precorrin-4/cobalt-precorrin-4 C11-methyltransferase: cobM (SJAV_02270).
  Cobalt-precorrin 5B => Cobalt-precorrin 6. Cobalt-precorrin 5B + S-Adenosyl-L-methionine <=> Cobalt-precorrin 6 + S-Adenosyl-L-homocysteine (R07773, EC 2.1.1.195). Catalysed by cobalt-precorrin-5B (C1)-methyltransferase: cbiD (SJAV_02240).
  Precorrin 2 => Precorrin 3A. S-Adenosyl-L-methionine + Precorrin 2 <=> S-Adenosyl-L-homocysteine + Precorrin 3A + H+ (R03948, EC 2.1.1.130). Catalysed by precorrin-2/cobalt-factor-2 C20-methyltransferase: SJAV_02260, SJAV_25610.
  Precorrin 4 => Precorrin 5. S-Adenosyl-L-methionine + Precorrin 4 <=> S-Adenosyl-L-homocysteine + Precorrin 5 (R05181, EC 2.1.1.133). Catalysed by precorrin-4/cobalt-precorrin-4 C11-methyltransferase: cobM.
  Adenosine-GDP-cobinamide + alpha-Ribazole => Cobamide coenzyme. Cobamide coenzyme + GMP <=> Adenosine-GDP-cobinamide + alpha-Ribazole (R05223, EC 2.7.8.26). Catalysed by adenosylcobinamide-GDP ribazoletransferase: cobS (SJAV_06860).
  Heme => Heme O. Heme + H2O + trans,trans-Farnesyl diphosphate <=> Heme O + Diphosphate (R07411, EC 2.5.1.141). Catalysed by heme o synthase: cyoE (SJAV_24920).
